Organism: Thauera MZ1T, genome GCF_000021765.1 (Betaproteobacteria); 41 of 67 orthologous groups of one pathway present.

- DusA, tRNA-dihydrouridine synthase (COG0042; EC 1.3.1.91): TMZ1T_RS07110 (WP_012585015.1, 346 aa), TMZ1T_RS09905 (WP_004301270.1, 336 aa)
- MiaA, tRNA A37 N6-isopentenylltransferase MiaA (COG0324; EC 2.5.1.75): TMZ1T_RS09005 (WP_144312152.1, 319 aa)
- MiaB, tRNA A37 methylthiotransferase MiaB (COG0621; EC 2.8.4.3): TMZ1T_RS04225 (WP_004323401.1, 454 aa), TMZ1T_RS14965 (WP_004265999.1, 443 aa)
- TsaB, tRNA A37 threonylcarbamoyladenosine modification protein TsaB (COG1214): TMZ1T_RS11165 (WP_004322135.1, 230 aa)
- TsaC, tRNA A37 threonylcarbamoyladenosine synthetase subunit TsaC/SUA5/YrdC (COG0009; EC 2.7.7.87): TMZ1T_RS08325 (WP_004324032.1, 207 aa), TMZ1T_RS15310 (WP_004298179.1, 370 aa)
- TsaD, tRNA A37 threonylcarbamoyltransferase TsaD (COG0533; EC 2.3.1.234): TMZ1T_RS05830 (WP_012584910.1, 346 aa)
- TsaE, tRNA A37 threonylcarbamoyladenosine biosynthesis protein TsaE (COG0802): TMZ1T_RS08830 (WP_004310094.1, 176 aa)
- TcdA, tRNA A37 threonylcarbamoyladenosine dehydratase (COG1179): TMZ1T_RS08015 (WP_012585110.1, 295 aa), TMZ1T_RS15930 (WP_012585913.1, 274 aa)
- TrmB, tRNA G46 N7-methylase TrmB (COG0220; EC 2.1.1.33): TMZ1T_RS09910 (WP_004301267.1, 225 aa), TMZ1T_RS19665 (WP_012586311.1, 247 aa)
- TrmD, tRNA G37 N-methylase TrmD (COG0336; EC 2.1.1.228): TMZ1T_RS13280 (WP_012585662.1, 282 aa)
- MnmA, tRNA U34 2-thiouridine synthase MnmA/TrmU, contains the PP-loop ATPase domain (COG0482; EC 2.8.1.13): TMZ1T_RS05930 (WP_012584920.1, 365 aa)
- MnmC, tRNA U34 5-methylaminomethyl-2-thiouridine-forming methyltransferase MnmC (COG4121; EC 2.1.1.61): TMZ1T_RS09700 (WP_012585276.1, 644 aa)
- MnmE, tRNA U34 5-carboxymethylaminomethyl modifying GTPase MnmE/TrmE (COG0486): TMZ1T_RS02475 (WP_012584481.1, 462 aa), TMZ1T_RS19795 (WP_012586326.1, 448 aa)
- MnmG, tRNA U34 5-carboxymethylaminomethyl modifying enzyme MnmG/GidA (COG0445): TMZ1T_RS00960 (WP_004301618.1, 652 aa)
- PcnB, tRNA nucleotidyltransferase/poly(A) polymerase (COG0617; EC 2.7.7.72): TMZ1T_RS03400 (WP_004306731.1, 408 aa), TMZ1T_RS13175 (WP_004300569.1, 456 aa)
- QueA, S-adenosylmethionine:tRNA-ribosyltransferase-isomerase (queuine synthetase) (COG0809; EC 2.4.99.17): TMZ1T_RS16465 (WP_004306303.1, 358 aa)
- QueC, 7-cyano-7-deazaguanine synthase (queuosine biosynthesis) (COG0603; EC 6.3.4.20): TMZ1T_RS03795 (WP_012584634.1, 233 aa), TMZ1T_RS04590 (WP_012584724.1, 455 aa)
- QueD, 6-pyruvoyl-tetrahydropterin synthase (COG0720; EC 4.1.2.50): TMZ1T_RS09055 (WP_004316710.1, 147 aa), TMZ1T_RS11670 (WP_004323165.1, 132 aa)
- QueE, 7-carboxy-7-deazaguanine synthase NrdG/QueE (COG0602; EC:4.3.99.3): TMZ1T_RS03800 (WP_012584635.1, 223 aa)
- QueFC, NADPH-dependent 7-cyano-7-deazaguanine reductase QueF, C-terminal domain (COG0780; EC 1.7.1.13): TMZ1T_RS18085 (WP_004321992.1, 281 aa)
- QueG, Epoxyqueuosine reductase QueG (queuosine biosynthesis) (COG1600; EC 1.17.99.6): TMZ1T_RS08835 (WP_012585184.1, 366 aa)
- Gcd14, tRNA A58 N-methylase Trm61 (COG2519; EC 2.1.1.220): TMZ1T_RS11805 (WP_012585518.1, 248 aa)
- SelU, tRNA 2-selenouridine synthase SelU, contains rhodanese domain (COG2603; EC 2.5.1.-): TMZ1T_RS11100 (WP_012585444.1, 350 aa)
- SpoU, tRNA G18 (ribose-2'-O)-methylase SpoU (COG0566; EC 2.1.1.34): TMZ1T_RS10695 (WP_012585408.1, 277 aa), TMZ1T_RS16305 (WP_004325955.1, 251 aa)
- TadA, tRNA(Arg) A34 adenosine deaminase TadA (COG0590; EC 3.5.4.33): TMZ1T_RS11945 (WP_004327619.1, 154 aa)
- RluF, tRNA(Tyr)-35 pseudouridylate synthase RluF (COG1187): TMZ1T_RS00615 (WP_004311861.1, 248 aa), TMZ1T_RS08350 (WP_012585147.1, 379 aa), TMZ1T_RS14330 (WP_041589678.1, 198 aa), TMZ1T_RS21520 (WP_261789177.1, 240 aa)
- Tgt, Queuine/archaeosine tRNA-ribosyltransferase (COG0343; EC 2.4.2.29): TMZ1T_RS16470 (WP_004306301.1, 370 aa)
- TilS, tRNA(Ile)-lysidine synthase TilS/MesJ or tRNA-C32 2-thiocytidine synthase TtcA (COG0037; EC 6.3.4.19;EC 2.8.1.-): TMZ1T_RS03380 (WP_004327333.1, 317 aa), TMZ1T_RS16435 (WP_012585938.1, 451 aa)
- Trm4, tRNA-C34 or C48 C5-methylase Trm4/Trm9 (COG0144; EC:2.1.1.229;EC 2.1.1.-): TMZ1T_RS09040 (WP_012585204.1, 447 aa), TMZ1T_RS19780 (WP_012586323.1, 435 aa)
- Trm7, tRNA-C32/G34 (ribose-2'-O)-methylase Trm7 (COG0293; EC 2.1.1.205): TMZ1T_RS08570 (WP_004304510.1, 207 aa)
- TrmA, tRNA/tmRNA/rRNA uracil-C5-methylase, TrmA/RlmC/RlmD family (COG2265; EC 2.1.1.35;EC 2.1.1.189;EC 2.1.1.190): TMZ1T_RS09720 (WP_012585280.1, 368 aa), TMZ1T_RS14345 (WP_012585781.1, 441 aa)
- TrmJ, tRNA-C32,U32 (ribose-2'-O)-methylase TrmJ or a related methyltransferase (COG0565; EC 2.1.1.200): TMZ1T_RS11285 (WP_004308205.1, 245 aa)
- Dcm, tRNA-C38 C5-methylase DNMT2/TRDMT1 (COG0270; EC 2.1.1.204): TMZ1T_RS19985 (WP_012592906.1, 419 aa)
- CmoM, tRNA-U34 5-carboxymethoxyuridine methylase CmoM (COG2227; EC:2.1.1.-): TMZ1T_RS03120 (WP_004310535.1, 238 aa), TMZ1T_RS08440 (WP_012585157.1, 1287 aa), TMZ1T_RS08490 (WP_004303501.1, 234 aa), TMZ1T_RS11105 (WP_012585445.1, 194 aa), TMZ1T_RS13720 (WP_261788954.1, 361 aa), TMZ1T_RS17145 (WP_187283011.1, 215 aa), TMZ1T_RS17300 (WP_004311294.1, 727 aa)
- TapT, tRNA-U47 aminocarboxypropyltransferase TapT (COG1187; EC:2.5.1.25): TMZ1T_RS00615 (WP_004311861.1, 248 aa), TMZ1T_RS08350 (WP_012585147.1, 379 aa), TMZ1T_RS14330 (WP_041589678.1, 198 aa), TMZ1T_RS21520 (WP_261789177.1, 240 aa)
- TrmL, tRNA(Leu) C34 or U34 (ribose-2'-O)-methylase TrmL, contains SPOUT domain (COG0219; EC 2.1.1.207): TMZ1T_RS07575 (WP_004326033.1, 158 aa)
- TrmN6, tRNA1(Val) A37 N6-methylase TrmN6 (COG4123; EC 2.1.1.223): TMZ1T_RS04770 (WP_012584758.1, 369 aa)
- Trm14, tRNA-G6 N2-methylase Trm14 (COG0116; EC 2.1.1.256): TMZ1T_RS17965 (WP_012586080.1, 387 aa)
- TruA, tRNA-U38,U39,U40 pseudouridine synthase TruA (COG0101; EC 5.4.99.12): TMZ1T_RS14655 (WP_004323335.1, 265 aa)
- TruB, tRNA-U55 pseudouridine synthase TruB (COG0130; EC 5.4.99.25): TMZ1T_RS08375 (WP_012585149.1, 328 aa)
- Tyw1, Wyosine [tRNA(Phe)-imidazoG37] synthetase (COG0731; EC 4.1.3.44): TMZ1T_RS09060 (WP_012585206.1, 292 aa)
Not found in this genome: MiaE (COG4445), Bud32 (COG3642), Pcc1 (COG2892), Trm11 (COG1041), CCA1 (COG1746), Cgi121 (COG1617), Pus10 (COG1258), SEN2 (COG1676), Tan1 (COG1818), Thg1 (COG4021), TiaS (COG1571), TmcA (COG1444), TmcAL (COG1323), Trl1 (COG5324), Trm5 (COG2520), TrmFO (COG1206), CmoB (COG0500), TrmK (COG2384), TrmO (COG1720), TrmR (COG4122), TrmY (COG1901), Trm1 (COG1867), Trm10 (COG2419), TruD (COG0585), Tyw3 (COG1590),  (COG2117)

Pathway or system: tRNA modification.
